MapMan bin: Lipid metabolism > glycerolipid biosynthesis > phosphatidylcholine > CTP:phosphorylcholine cytidylyltransferase
Species: Olea europaea
Database: MapMan bin assignment (PLAZA 5.0)
Identifier: 5.2.5.3
Parent bin: Lipid metabolism > glycerolipid biosynthesis > phosphatidylcholine

Genes assigned to this bin (3):
- Oeu003072.1
- Oeu027264.3
- Oeu046930.1
